Non-homologous end-joining - Metabacillus sediminilitoris
KEGG pathway msem03450
Organism: Metabacillus sediminilitoris (Prokaryotes > Bacteria > Bacilli > Metabacillus)
The steps and any description are KEGG's general ones. This genome's genes are matched to them by orthology.
Class: Genetic Information Processing > Replication and repair

Nonhomologous end joining (NHEJ) eliminates DNA double-strand breaks (DSBs) by direct ligation. NHEJ involves binding of the KU heterodimer to double-stranded DNA ends, recruitment of DNA-PKcs (MRX complex in yeast), processing of ends, and recruitment of the DNA ligase IV (LIG4)-XRCC4 complex, which brings about ligation. A recent study shows that bacteria accomplish NHEJ using just two proteins (Ku and DNA ligase), whereas eukaryotes require many factors. NHEJ repairs DSBs at all stages of the cell cycle, bringing about the ligation of two DNA DSBs without the need for sequence homology, and so is error-prone.

Genes
GMB29_15030: Ku protein [K10979]
GMB29_15040: DNA ligase D [K01971; EC 6.5.1.1]
